Clusters of the STRING functional association network
Organism: Helianthus annuus
Each line gives the genes, then the name.

FRI3, A0A251RY06, FRI2, AHA1, A0A251TCY7, A0A251TLS3, A0A251TLV7, A0A251TQ75, ATFER4, A0A251U8Y5, PMA4, AHA8, A0A251UXJ6, A0A251UY79, A0A251V2L7, ANAC019 -> Mixed, incl. Ferritin, and P-type ATPase, subfamily IIIA
FRI3, A0A251RY06, FRI2, A0A251TLS3, A0A251U8Y5, PMA4, AHA8, A0A251UXJ6, A0A251UY79, A0A251V2L7, ANAC019 -> Ferritin, and Allergen V5/Tpx-1-related, conserved site
FRI2, AHA8, A0A251UXJ6, A0A251UY79, ANAC019 -> Ferritin, and Allergen V5/Tpx-1-related, conserved site
A0A251RQQ7, A0A251RXZ3, AtPPa4, AHA7, A0A251T701, A0A251TEQ2, AtPPa6, IPYR, A0A251UC16, PMA1, IPYR-2, PMA1-2, A0A251V9L2, AHA6 -> Inorganic pyrophosphatase, and P-type ATPase, subfamily IIIA
A0A251RXZ3, AtPPa4, AHA7, AtPPa6, A0A251UC16, PMA1, IPYR-2, AHA6 -> Inorganic pyrophosphatase, and P-type ATPase, subfamily IIIA
CDPK, A0A251T1P8, A0A251T1Y6, ATPRB1, A0A251TPK0, CDPK-2, CRK5, BIR1 -> Mixed, incl. Oligopeptidase activity, and Allergen V5/Tpx-1-related, conserved site
LEA14, TMT2, TPT, TPT-2, AAP1, SUC1, MEX1, GPT1, DCT, ERD6, rpl10 -> Mixed, incl. Phosphoglycerate transmembrane transport, and Maltose metabolic process
TMT2, TPT, AAP1, SUC1, GPT1, DCT -> Mixed, incl. Phosphoglycerate transmembrane transport, and Sucrose/H+ symporter, plant
A0A251RXL3, PR1, A0A251SBX0, PR1C, A0A251ST34, MTF1, A0A251TLP4, A0A251TN97, CUCM1, PR1-2, A0A251VDC1, A0A251VRF2, A0A251VSA3 -> Dirigent protein, and Allergen V5/Tpx-1-related, conserved site
A0A251RXL3, A0A251ST34, A0A251TLP4, A0A251VDC1, A0A251VSA3 -> Dirigent protein
A0A251RMK1, A0A251S981, A0A251SDA3, A0A251TUM4, A0A251U1W9, A0A251U2A1, A0A251U6M0, A0A251U865, A0A251U8X3, A0A251U9S4, A0A251UR76, A0A251USF7, A0A251UY78, A0A251UZG9, A0A251VHI7, A0A251VIB1 -> Mixed, incl. NAD(P)H oxidase H2O2-forming activity, and Plant specific eukaryotic initiation factor 4B
A0A251RMK1, A0A251SDA3, A0A251TUM4, A0A251U1W9, A0A251U2A1, A0A251U6M0, A0A251UR76, A0A251UY78, A0A251UZG9, A0A251VHI7, A0A251VIB1 -> Mixed, incl. NAD(P)H oxidase H2O2-forming activity, and Plant specific eukaryotic initiation factor 4B
A0A251TUM4, A0A251U2A1, A0A251U6M0, A0A251UR76, A0A251UY78, A0A251UZG9 -> Mixed, incl. NAD(P)H oxidase H2O2-forming activity, and Venom allergen 5-like
A0A251RMJ1, A0A251RTF7, A0A251RWP4, A0A251RXU8, A0A251S334, A0A251S3B7, A0A251S3T2, A0A251S4K6, A0A251S6H0, A0A251S6I3, A0A251S908, A0A251SC22, A0A251SC63, A0A251SEL9, A0A251SFB7, A0A251SHQ8, A0A251SIX9, A0A251T355, A0A251T4V7, A0A251TBM5, A0A251TBN2, A0A251TDA0, A0A251TDD6, A0A251TN45, A0A251TW41, A0A251TWM6, A0A251TZP4, A0A251U0F8, A0A251U187, A0A251U2H7, A0A251U972, A0A251U9B8, A0A251UDM1, A0A251UG68, A0A251UG91, A0A251UGI2, A0A251UHP2, A0A251UKF3, A0A251UL71, A0A251UQ24, A0A251UQY5, A0A251URX8, A0A251URY2, A0A251USZ8, A0A251UT38, A0A251UVT2, A0A251UVZ7, A0A251UZQ9, A0A251V8I2, A0A251VAU0, A0A251VBC7, A0A251VC66, A0A251VCT6, IAH1, A0A251VDP9, A0A251VIF2, A0A251VIL1, A0A251VME0, A0A251VQ39 -> GDSL lipase/esterase-like, plant
A0A251RMJ1, A0A251RTF7, A0A251RWP4, A0A251RXU8, A0A251S334, A0A251S3B7, A0A251S3T2, A0A251S6H0, A0A251S6I3, A0A251SC22, A0A251SC63, A0A251SEL9, A0A251SFB7, A0A251SHQ8, A0A251T355, A0A251T4V7, A0A251TBM5, A0A251TBN2, A0A251TDD6, A0A251TW41, A0A251U0F8, A0A251U187, A0A251U2H7, A0A251U972, A0A251U9B8, A0A251UDM1, A0A251UG68, A0A251UG91, A0A251UGI2, A0A251UHP2, A0A251UKF3, A0A251UL71, A0A251UQ24, A0A251URX8, A0A251URY2, A0A251USZ8, A0A251UT38, A0A251UVT2, A0A251UVZ7, A0A251VAU0, A0A251VBC7, A0A251VC66, A0A251VCT6, IAH1, A0A251VDP9, A0A251VIF2, A0A251VIL1, A0A251VME0, A0A251VQ39 -> GDSL lipase/esterase-like, plant
A0A251RWP4, A0A251S3B7, A0A251S3T2, A0A251S6H0, A0A251S6I3, A0A251SC22, A0A251SC63, A0A251SEL9, A0A251SFB7, A0A251SHQ8, A0A251T355, A0A251TBN2, A0A251U972, A0A251U9B8, A0A251UDM1, A0A251UG91, A0A251UGI2, A0A251UHP2, A0A251UQ24, A0A251UT38, A0A251UVZ7, A0A251VBC7, A0A251VC66, A0A251VCT6, A0A251VME0, A0A251VQ39 -> GDSL lipase/esterase-like, plant
A0A251S3B7, A0A251S6H0, A0A251S6I3, A0A251SC22, A0A251SC63, A0A251SEL9, A0A251SHQ8, A0A251U9B8, A0A251UG91, A0A251UQ24, A0A251UVZ7, A0A251VC66 -> GDSL lipase/esterase-like, plant
A0A251S6H0, A0A251S6I3, A0A251SC22, A0A251SEL9, A0A251U9B8, A0A251UQ24, A0A251VC66 -> GDSL lipase/esterase-like, plant
A0A251S3B7, A0A251SC63, A0A251SHQ8, A0A251UG91, A0A251UVZ7 -> GDSL lipase/esterase-like, plant
A0A251RWP4, A0A251S3T2, A0A251UDM1, A0A251UT38, A0A251VBC7, A0A251VCT6 -> GDSL lipase/esterase-like, plant
A0A251RMJ1, A0A251RTF7, A0A251RXU8, A0A251S334, A0A251T4V7, A0A251TBM5, A0A251TDD6, A0A251TW41, A0A251U0F8, A0A251U187, A0A251U2H7, A0A251UG68, A0A251UKF3, A0A251UL71, A0A251URX8, A0A251URY2, A0A251USZ8, A0A251UVT2, A0A251VAU0, IAH1, A0A251VDP9, A0A251VIF2, A0A251VIL1 -> Mixed, incl. Acetylesterase activity, and Lipase, GDSL, active site
A0A251RMJ1, A0A251RTF7, A0A251S334, A0A251T4V7, A0A251TW41, A0A251U0F8, A0A251U187, A0A251U2H7, A0A251UG68, A0A251UKF3, A0A251UL71, A0A251URX8, A0A251URY2, A0A251USZ8, A0A251UVT2, IAH1, A0A251VDP9, A0A251VIL1 -> Mixed, incl. Acetylesterase activity, and Lipase, GDSL, active site
A0A251RMJ1, A0A251S334, A0A251TW41, A0A251U0F8, A0A251U187, A0A251U2H7, A0A251UG68, A0A251UKF3, A0A251URY2, IAH1, A0A251VDP9, A0A251VIL1 -> Mixed, incl. Acetylesterase activity, and GDSL-like Lipase/Acylhydrolase family
A0A251RMJ1, A0A251U0F8, A0A251U187, A0A251UG68, IAH1 -> Mixed, incl. Acetylesterase activity, and GDSL-like Lipase/Acylhydrolase family
A0A251RTF7, A0A251T4V7, A0A251UL71, A0A251URX8, A0A251USZ8, A0A251UVT2 -> Mixed, incl. Lipase, GDSL, active site, and Acetylesterase activity
A0A251RXU8, A0A251TBM5, A0A251TDD6, A0A251VAU0, A0A251VIF2 -> GDSL lipase/esterase
A0A251S4K6, A0A251SIX9, A0A251TDA0, A0A251TN45, A0A251TWM6, A0A251UZQ9 -> Mixed, incl. Lysine-rich arabinogalactan protein AGP9/17/18, and Protein EXORDIUM-like
A0A251TNZ8, A0A251UBC1, A0A251UGZ9, A0A251UNR4, A0A251V0X7 -> Mixed, incl. LOG2-like, modified RING finger, C3HC5-type, and Auxin transmembrane transporter activity
A0A251RLW9, A0A251RQ32, NLTP, A0A251RZW3, A0A251S5Q8, A0A251SDK1, A0A251SFB4, A0A251SK72, A0A251SKL7, A0A251SL71, A0A251SLI5, A0A251SP63, A0A251SX99, A0A251SYI5, A0A251T7G4, A0A251T8Z2, A0A251T8Z5, A0A251T9B3, A0A251TBC3, A0A251TFD4, A0A251TIX5, A0A251TLY7, A0A251TMX5, A0A251TNJ3, A0A251TP11, A0A251TPH8, A0A251TQE0, A0A251TT05, A0A251TU16, A0A251U1M2, A0A251U380, A0A251U900, A0A251U9V1, A0A251UA45, A0A251UAK8, A0A251UBQ4, A0A251UD67, A0A251UFE6, A0A251UHR6, A0A251UQA6, A0A251US66, A0A251UT45, A0A251V0Z2, A0A251V2F5, A0A251V2M2, A0A251V423, A0A251V8U2, A0A251V932, A0A251VGT9, A0A251VMG0, A0A251VQ94, A0A251VQZ2, A0A251VR67, EDA4 -> Mixed, incl. Alpha-Amylase Inhibitors (AAI), Lipid Transfer (LT) and Seed Storage (SS) Protein, and AIR12, DOMON domain
A0A251RLW9, NLTP, A0A251S5Q8, A0A251SDK1, A0A251SFB4, A0A251SKL7, A0A251SL71, A0A251SP63, A0A251SX99, A0A251SYI5, A0A251T7G4, A0A251TFD4, A0A251TMX5, A0A251TNJ3, A0A251TP11, A0A251TPH8, A0A251TQE0, A0A251TT05, A0A251TU16, A0A251U1M2, A0A251U900, A0A251U9V1, A0A251UHR6, A0A251UQA6, A0A251V2F5, A0A251V8U2, A0A251VGT9, A0A251VQ94, A0A251VR67 -> Alpha-Amylase Inhibitors (AAI), Lipid Transfer (LT) and Seed Storage (SS) Protein, and Non-specific lipid-transfer protein-like
A0A251RLW9, A0A251S5Q8, A0A251SDK1, A0A251SKL7, A0A251SL71, A0A251SP63, A0A251T7G4, A0A251TMX5, A0A251TNJ3, A0A251TP11, A0A251TPH8, A0A251TT05, A0A251TU16, A0A251U1M2, A0A251U900, A0A251UHR6, A0A251V2F5, A0A251V8U2, A0A251VGT9, A0A251VQ94, A0A251VR67 -> Alpha-Amylase Inhibitors (AAI), Lipid Transfer (LT) and Seed Storage (SS) Protein, and Non-specific lipid-transfer protein-like
A0A251S5Q8, A0A251SKL7, A0A251SL71, A0A251SP63, A0A251TP11, A0A251TPH8, A0A251TT05, A0A251U1M2, A0A251U900, A0A251V2F5, A0A251VGT9, A0A251VR67 -> Alpha-Amylase Inhibitors (AAI), Lipid Transfer (LT) and Seed Storage (SS) Protein, and Non-specific lipid-transfer protein-like
A0A251S5Q8, A0A251SKL7, A0A251SL71, A0A251SP63, A0A251VGT9, A0A251VR67 -> Non-specific lipid-transfer protein-like, and Putative lipid-transfer protein DIR1-like
A0A251RLW9, A0A251T7G4, A0A251TMX5, A0A251TNJ3, A0A251UHR6, A0A251V8U2, A0A251VQ94 -> Alpha-Amylase Inhibitors (AAI), Lipid Transfer (LT) and Seed Storage (SS) Protein, and Regulation of secondary metabolite biosynthetic process
NLTP, A0A251SFB4, A0A251SX99, A0A251TQE0, A0A251U9V1, A0A251UQA6 -> Mixed, incl. Agglutinin domain, and Non-specific lipid-transfer protein type 2
A0A251RQ32, A0A251RZW3, A0A251SK72, A0A251SLI5, A0A251T8Z2, A0A251T8Z5, A0A251T9B3, A0A251TBC3, A0A251TIX5, A0A251U380, A0A251UA45, A0A251UAK8, A0A251UBQ4, A0A251UD67, A0A251UFE6, A0A251US66, A0A251UT45, A0A251V0Z2, A0A251V2M2, A0A251V932, A0A251VMG0, A0A251VQZ2, EDA4 -> AIR12, DOMON domain, and GDSL lipase/esterase-like, plant
A0A251RQ32, A0A251SK72, A0A251SLI5, A0A251T8Z2, A0A251T9B3, A0A251TIX5, A0A251UA45, A0A251UAK8, A0A251UBQ4, A0A251UD67, A0A251UFE6, A0A251US66, A0A251UT45, A0A251V2M2, A0A251V932, A0A251VMG0, A0A251VQZ2, EDA4 -> AIR12, DOMON domain, and GDSL lipase/esterase-like, plant
A0A251SK72, A0A251SLI5, A0A251TIX5, A0A251UA45, A0A251UAK8, A0A251UBQ4, A0A251UD67, A0A251US66, A0A251UT45, A0A251V2M2, A0A251VMG0, EDA4 -> Mixed, incl. Cytochrome b561 and DOMON domain-containing protein, and Probable lipid transfer
A0A251SLI5, A0A251TIX5, A0A251UA45, A0A251UBQ4, A0A251UD67, A0A251US66, A0A251UT45 -> GDSL lipase/esterase-like, plant, and Alpha-Amylase Inhibitors (AAI), Lipid Transfer (LT) and Seed Storage (SS) Protein
A0A251RLS9, A0A251RRN2, A0A251RY54, A0A251S0M1, A0A251S0P0, A0A251S102, A0A251S4Z6, A0A251S912, A0A251SGB9, A0A251SGS0, A0A251SIH6, A0A251SLU5, A0A251SNG1, A0A251SVB2, A0A251SVZ2, A0A251T219, A0A251T5Q4, A0A251T6T2, A0A251T9H2, A0A251TQH6, A0A251TQK0, A0A251TSM2, A0A251TUP5, A0A251TVH0, A0A251TZ25, A0A251U2F4, A0A251U465, VIP2, A0A251U7I8, A0A251U7S3, A0A251U947, A0A251UAU3, A0A251UBK6, A0A251UEF2, A0A251UFT3, A0A251UHL4, A0A251UIL3, A0A251UL98, A0A251ULB5, A0A251ULJ9, A0A251UM67, A0A251UMY1, A0A251UQT4, A0A251UQY1, A0A251UR37, A0A251URP4, A0A251UUT9, A0A251UV87, A0A251UVB9, A0A251UVC9, A0A251UWB8, A0A251UWU4, A0A251UY96, A0A251V2K5, A0A251V3J6, A0A251V698, A0A251VAU6, A0A251VLP3, A0A251VN93, A0A251VS39 -> CCR4-NOT complex
